Pentose phosphate pathway in Corynebacterium nuruki S6 4
Subsystem of EMBL GEMs Corynebacterium nuruki S6 4, a genome-scale metabolic model of Corynebacterium nuruki S6 4. It holds 9 reactions and 7 genes.
The model file names no subsystems; reactions are grouped by the subsystem or pathway that their identifiers have in BiGG, VMH, KEGG or MetaCyc, so a group may be only a fragment of its pathway.

- D-Glucose 6-phosphate + NADP+ <-> 6-phospho-D-glucono-1,5-lactone + H+ + NADPH in the cytosol. Glucose 6-phosphate dehydrogenase (EC 1.1.1.49), encoded by WP_010118471.1.
- 6-phospho-D-glucono-1,5-lactone + H2O -> 6-Phospho-D-gluconate + H+ in the cytosol. 6-phosphogluconolactonase (EC 3.1.1.31), encoded by WP_083826982.1.
- 6-Phospho-D-gluconate + NADP+ -> CO2 + NADPH + D-Ribulose 5-phosphate in the cytosol. Phosphogluconate dehydrogenase (EC 1.1.1.44), encoded by WP_010118404.1.
- D-Ribulose 5-phosphate <-> D-Xylulose 5-phosphate in the cytosol. Ribulose 5-phosphate 3-epimerase (EC 5.1.3.1), encoded by WP_010118636.1.
- Alpha-D-Ribose 5-phosphate + D-Xylulose 5-phosphate <-> Glyceraldehyde 3-phosphate + Sedoheptulose 7-phosphate in the cytosol. Transketolase (EC 2.2.1.1), encoded by WP_010118474.1.
- Glyceraldehyde 3-phosphate + Sedoheptulose 7-phosphate <-> D-Erythrose 4-phosphate + D-Fructose 6-phosphate in the cytosol. Transaldolase (EC 2.2.1.2), encoded by WP_010118472.1.
- D-Erythrose 4-phosphate + D-Xylulose 5-phosphate <-> D-Fructose 6-phosphate + Glyceraldehyde 3-phosphate in the cytosol. Transketolase (EC 2.2.1.1), encoded by WP_010118474.1.
- Alpha-D-Ribose 5-phosphate <-> D-Ribulose 5-phosphate in the cytosol. Ribose-5-phosphate isomerase (EC 5.3.1.6), encoded by WP_010121823.1.
- D-Glucose 6-phosphate <-> Beta D glucose 6 phosphate in the cytosol. Glucose 6 phosphate isomerase (EC 5.3.1.9), no gene assigned.

Genes: WP_010118471.1, WP_010118404.1, WP_083826982.1, WP_010118636.1, WP_010121823.1, WP_010118472.1, WP_010118474.1